Organism: Citrobacter koseri ATCC BAA-895. Proteins placed by automatic annotation (unreviewed entries).

Sub-pathway: ADP-L-glycero-beta-D-manno-heptose from D-glycero-beta-D-manno-heptose 7-phosphate
Step 2 of 4: D-glycero-beta-D-manno-heptose 1,7-bisphosphate 7-phosphatase (EC 3.1.3.82). Genes: CKO_03165 (A8AL87)
  D-glycero-beta-D-manno-heptose 1,7-bisphosphate + H2O = D-glycero-beta-D-manno-heptose 1-phosphate + phosphate [RHEA:28518]

Pathway: ADP-L-glycero-beta-D-manno-heptose biosynthesis (nucleotide-sugar biosynthesis) in Citrobacter koseri ATCC BAA-895.
